Pathway: Quorum sensing - Anaplasma centrale
KEGG pathway acn02024
Organism: Anaplasma centrale (Prokaryotes > Bacteria > Alphaproteobacteria > Anaplasma)
Genes are placed on KEGG's reference pathway by orthology. The organism may not use every step.
Class: Cellular Processes > Cellular community - prokaryotes

Genes
ribA (ACIS_00089): GTP cyclohydrolase II [K01497; EC 3.5.4.25]
ribD (ACIS_00015): riboflavin biosynthesis protein [K11752; EC 3.5.4.26, 1.1.1.193]
yidC (ACIS_00841): inner membrane protein translocase component YidC [K03217]
secE (ACIS_01039): preprotein translocase subunit SecE [K03073]
secG (ACIS_00017): preprotein translocase subunit SecG [K03075]
secY (ACIS_00449): preprotein translocase subunit SecY [K03076]
yajC (ACIS_00338): preprotein translocase, YajC subunit [K03210]
secA (ACIS_00249): preprotein translocase subunit SecA [K03070; EC 7.4.2.8]
ftsY (ACIS_00243): cell division protein (FtsY) [K03110]
secB (ACIS_01156): preprotein translocase subunit SecB [K03071]
ACIS_00499: signal recognition particle protein [K03106; EC 3.6.5.4]
